MapMan bin: Cell cycle organisation > germline development > male germ cell division > E3 ubiquitin protein ligase (APD)
Species: Zoysia japonica ssp. nagirizaki
Database: MapMan bin assignment (PLAZA 5.0)
Identifier: 13.7.1.4
Parent bin: Cell cycle organisation > germline development > male germ cell division

Genes assigned to this bin (2):
- Zjn_sc00027.1.g04160.1.am.mk
- Zjn_sc02055.1.g00020.1.sm.mk
